Molybdopterin biosynthesis in Stachybotrys chlorohalonatus IBT 40285

Class: Cofactor biosynthesis. Proteins placed by automatic annotation (unreviewed entries).

Member: molybdopterin synthase (EC 2.8.1.12). Genes: cnxH (S40285_01376, A0A084QLD3)
  2 [molybdopterin-synthase sulfur-carrier protein]-C-terminal-Gly-aminoethanethioate + cyclic pyranopterin phosphate + H2O = molybdopterin + 2 [molybdopterin-synthase sulfur-carrier protein]-C-terminal Gly-Gly + 2 H(+) [RHEA:26333]
Member: molybdopterin molybdotransferase (EC 2.10.1.1); molybdopterin adenylyltransferase (EC 2.7.7.75). Genes: S40285_06700 (A0A084QA25), S40285_03678 (A0A084QPZ6)
  adenylyl-molybdopterin + molybdate = Mo-molybdopterin + AMP + H(+) [RHEA:35047]
  molybdopterin + ATP + H(+) = adenylyl-molybdopterin + diphosphate [RHEA:31331]
Member: molybdopterin-synthase adenylyltransferase (EC 2.7.7.80); molybdopterin synthase sulfurtransferase (EC 2.8.1.11). Genes: uba4 (S40285_03190, A0A084QI53)
  [molybdopterin-synthase sulfur-carrier protein]-C-terminal Gly-Gly + ATP + H(+) = [molybdopterin-synthase sulfur-carrier protein]-C-terminal Gly-Gly-AMP + diphosphate [RHEA:43616]
  [molybdopterin-synthase sulfur-carrier protein]-C-terminal Gly-Gly-AMP + S-sulfanyl-L-cysteinyl-[cysteine desulfurase] + AH2 = [molybdopterin-synthase sulfur-carrier protein]-C-terminal-Gly-aminoethanethioate + L-cysteinyl-[cysteine desulfurase] + A + AMP + 2 H(+) [RHEA:48612]
Member: cyclic pyranopterin monophosphate synthase (EC 4.6.1.17); GTP 3',8-cyclase (EC 4.1.99.22). Genes: S40285_00236 (A0A084QTW7)
  (8S)-3',8-cyclo-7,8-dihydroguanosine 5'-triphosphate = cyclic pyranopterin phosphate + diphosphate [RHEA:49580]
  GTP + AH2 + S-adenosyl-L-methionine = (8S)-3',8-cyclo-7,8-dihydroguanosine 5'-triphosphate + 5'-deoxyadenosine + L-methionine + A + H(+) [RHEA:49576]
Other members. Genes: cnxG (S40285_00823, A0A084QJS8)
